Organism: Spirodela polyrhiza
Source: PlantRegMap (part 4 of 4)
Method: promoter scan with the factor's binding motif, no further support

Genes with the motif in their promoter, continued:
Spipo3G0110300, Spipo3G0110400, Spipo3G0110600, Spipo3G0110800, Spipo3G0111100, Spipo3G0111200, Spipo3G0111600, Spipo3G0111800, Spipo3G0111900, Spipo3G0112000, Spipo3G0112200, Spipo3G0112300, Spipo3G0112400, Spipo3G0112700, Spipo3G0113000, Spipo3G0113100, Spipo3G0113200, Spipo3G0113300, Spipo3G0113400, Spipo4G0000300, Spipo4G0000400, Spipo4G0000600, Spipo4G0000800, Spipo4G0001300, Spipo4G0001400,
Spipo4G0001500, Spipo4G0001600, Spipo4G0001800, Spipo4G0002600, Spipo4G0002800, Spipo4G0003000, Spipo4G0003100, Spipo4G0003400, Spipo4G0003700, Spipo4G0004600, Spipo4G0004700, Spipo4G0004900, Spipo4G0005200, Spipo4G0005300, Spipo4G0005400, Spipo4G0005600, Spipo4G0005700, Spipo4G0005900, Spipo4G0006100, Spipo4G0006900, Spipo4G0007000, Spipo4G0007100, Spipo4G0007200, Spipo4G0007300, Spipo4G0007400,
Spipo4G0007500, Spipo4G0007700, Spipo4G0007800, Spipo4G0007900, Spipo4G0008000, Spipo4G0008500, Spipo4G0008600, Spipo4G0008700, Spipo4G0009100, Spipo4G0009200, Spipo4G0009400, Spipo4G0009600, Spipo4G0009700, Spipo4G0009900, Spipo4G0010000, Spipo4G0010200, Spipo4G0010300, Spipo4G0010700, Spipo4G0011000, Spipo4G0011300, Spipo4G0011600, Spipo4G0011700, Spipo4G0011800, Spipo4G0012200, Spipo4G0012300,
Spipo4G0012400, Spipo4G0012900, Spipo4G0013100, Spipo4G0013300, Spipo4G0013600, Spipo4G0013900, Spipo4G0014200, Spipo4G0014600, Spipo4G0014700, Spipo4G0014800, Spipo4G0015000, Spipo4G0015200, Spipo4G0015300, Spipo4G0015400, Spipo4G0015500, Spipo4G0015700, Spipo4G0015800, Spipo4G0016000, Spipo4G0016100, Spipo4G0017000, Spipo4G0018000, Spipo4G0018200, Spipo4G0018500, Spipo4G0018600, Spipo4G0019500,
Spipo4G0020300, Spipo4G0020900, Spipo4G0021200, Spipo4G0021300, Spipo4G0021600, Spipo4G0021800, Spipo4G0022100, Spipo4G0022400, Spipo4G0023000, Spipo4G0023100, Spipo4G0023200, Spipo4G0023900, Spipo4G0024100, Spipo4G0024200, Spipo4G0024800, Spipo4G0025000, Spipo4G0025400, Spipo4G0025900, Spipo4G0026000, Spipo4G0026100, Spipo4G0026700, Spipo4G0027100, Spipo4G0027200, Spipo4G0027800, Spipo4G0028100,
Spipo4G0028400, Spipo4G0029200, Spipo4G0029500, Spipo4G0029700, Spipo4G0030000, Spipo4G0030800, Spipo4G0030900, Spipo4G0031300, Spipo4G0032000, Spipo4G0032100, Spipo4G0032500, Spipo4G0032800, Spipo4G0033000, Spipo4G0033500, Spipo4G0033600, Spipo4G0034800, Spipo4G0035000, Spipo4G0035400, Spipo4G0035700, Spipo4G0035800, Spipo4G0036100, Spipo4G0036400, Spipo4G0036600, Spipo4G0036800, Spipo4G0037000,
Spipo4G0037100, Spipo4G0037200, Spipo4G0037600, Spipo4G0037800, Spipo4G0038000, Spipo4G0038100, Spipo4G0038200, Spipo4G0038300, Spipo4G0038400, Spipo4G0038800, Spipo4G0039100, Spipo4G0039500, Spipo4G0039800, Spipo4G0040000, Spipo4G0040200, Spipo4G0040300, Spipo4G0040500, Spipo4G0040700, Spipo4G0040800, Spipo4G0041200, Spipo4G0041300, Spipo4G0041400, Spipo4G0041600, Spipo4G0042000, Spipo4G0042700,
Spipo4G0043300, Spipo4G0043500, Spipo4G0044000, Spipo4G0044100, Spipo4G0044300, Spipo4G0044500, Spipo4G0045200, Spipo4G0045600, Spipo4G0045800, Spipo4G0046100, Spipo4G0046700, Spipo4G0047300, Spipo4G0047500, Spipo4G0047700, Spipo4G0047800, Spipo4G0048000, Spipo4G0048200, Spipo4G0048500, Spipo4G0048800, Spipo4G0048900, Spipo4G0049100, Spipo4G0049300, Spipo4G0049500, Spipo4G0050100, Spipo4G0050400,
Spipo4G0050500, Spipo4G0050800, Spipo4G0051100, Spipo4G0051600, Spipo4G0051900, Spipo4G0052000, Spipo4G0053000, Spipo4G0053200, Spipo4G0053400, Spipo4G0053500, Spipo4G0053600, Spipo4G0053700, Spipo4G0053800, Spipo4G0054000, Spipo4G0054200, Spipo4G0054600, Spipo4G0054700, Spipo4G0054900, Spipo4G0055200, Spipo4G0055500, Spipo4G0055900, Spipo4G0056100, Spipo4G0056300, Spipo4G0056400, Spipo4G0056500,
Spipo4G0056600, Spipo4G0056700, Spipo4G0056800, Spipo4G0056900, Spipo4G0057000, Spipo4G0057100, Spipo4G0057200, Spipo4G0057400, Spipo4G0057500, Spipo4G0057600, Spipo4G0058000, Spipo4G0058200, Spipo4G0058500, Spipo4G0058600, Spipo4G0058700, Spipo4G0059500, Spipo4G0059600, Spipo4G0059800, Spipo4G0059900, Spipo4G0060200, Spipo4G0060400, Spipo4G0060500, Spipo4G0060600, Spipo4G0061200, Spipo4G0061600,
Spipo4G0061700, Spipo4G0061800, Spipo4G0061900, Spipo4G0062100, Spipo4G0062600, Spipo4G0063500, Spipo4G0063600, Spipo4G0063700, Spipo4G0065300, Spipo4G0065600, Spipo4G0065800, Spipo4G0066500, Spipo4G0066600, Spipo4G0067000, Spipo4G0067400, Spipo4G0068000, Spipo4G0068100, Spipo4G0068200, Spipo4G0068400, Spipo4G0068700, Spipo4G0068800, Spipo4G0068900, Spipo4G0069100, Spipo4G0069200, Spipo4G0069500,
Spipo4G0069800, Spipo4G0070100, Spipo4G0070900, Spipo4G0071000, Spipo4G0071100, Spipo4G0071200, Spipo4G0071400, Spipo4G0072400, Spipo4G0072500, Spipo4G0073000, Spipo4G0073200, Spipo4G0073400, Spipo4G0073700, Spipo4G0074200, Spipo4G0074400, Spipo4G0074600, Spipo4G0074800, Spipo4G0075200, Spipo4G0075500, Spipo4G0075600, Spipo4G0076400, Spipo4G0077100, Spipo4G0077700, Spipo4G0078600, Spipo4G0078700,
Spipo4G0078800, Spipo4G0078900, Spipo4G0079100, Spipo4G0079500, Spipo4G0079700, Spipo4G0080000, Spipo4G0080400, Spipo4G0080600, Spipo4G0080700, Spipo4G0080800, Spipo4G0081100, Spipo4G0081200, Spipo4G0081400, Spipo4G0081500, Spipo4G0082100, Spipo4G0082200, Spipo4G0082300, Spipo4G0082400, Spipo4G0083700, Spipo4G0083800, Spipo4G0084200, Spipo4G0084500, Spipo4G0084700, Spipo4G0084800, Spipo4G0085100,
Spipo4G0085200, Spipo4G0085500, Spipo4G0085600, Spipo4G0086400, Spipo4G0087500, Spipo4G0088300, Spipo4G0088600, Spipo4G0088700, Spipo4G0089700, Spipo4G0090000, Spipo4G0090100, Spipo4G0090300, Spipo4G0090400, Spipo4G0090500, Spipo4G0090600, Spipo4G0090800, Spipo4G0090900, Spipo4G0091500, Spipo4G0091800, Spipo4G0092400, Spipo4G0092900, Spipo4G0093100, Spipo4G0093500, Spipo4G0093600, Spipo4G0093700,
Spipo4G0093800, Spipo4G0094000, Spipo4G0094200, Spipo4G0094500, Spipo4G0094700, Spipo4G0095100, Spipo4G0095300, Spipo4G0095400, Spipo4G0095600, Spipo4G0095700, Spipo4G0095800, Spipo4G0095900, Spipo4G0096600, Spipo4G0097600, Spipo4G0097900, Spipo4G0098000, Spipo4G0098100, Spipo4G0098300, Spipo4G0098400, Spipo4G0098600, Spipo4G0098700, Spipo4G0098800, Spipo4G0099000, Spipo4G0099300, Spipo4G0099500,
Spipo4G0099700, Spipo4G0099900, Spipo4G0100100, Spipo4G0100200, Spipo4G0100400, Spipo4G0100700, Spipo4G0101200, Spipo4G0101300, Spipo4G0101400, Spipo4G0102000, Spipo4G0102100, Spipo4G0102600, Spipo4G0102700, Spipo4G0102800, Spipo4G0103000, Spipo4G0103300, Spipo4G0103600, Spipo4G0103800, Spipo4G0105000, Spipo4G0105100, Spipo4G0106500, Spipo4G0106800, Spipo4G0107400, Spipo4G0107600, Spipo4G0107800,
Spipo4G0107900, Spipo4G0108000, Spipo4G0108400, Spipo4G0108500, Spipo4G0108700, Spipo4G0108900, Spipo4G0109300, Spipo4G0109400, Spipo4G0109500, Spipo4G0109600, Spipo4G0110100, Spipo4G0110200, Spipo4G0110500, Spipo4G0110600, Spipo4G0111100, Spipo4G0111200, Spipo4G0111300, Spipo4G0112500, Spipo4G0112600, Spipo4G0113400, Spipo4G0113500, Spipo4G0113600, Spipo4G0113700, Spipo4G0113900, Spipo4G0114600,
Spipo4G0114700, Spipo4G0114800, Spipo4G0115100, Spipo4G0115200, Spipo4G0115500, Spipo4G0116900, Spipo5G0000200, Spipo5G0000300, Spipo5G0000700, Spipo5G0000800, Spipo5G0001100, Spipo5G0001200, Spipo5G0001700, Spipo5G0001800, Spipo5G0002600, Spipo5G0003000, Spipo5G0003200, Spipo5G0003300, Spipo5G0003600, Spipo5G0004000, Spipo5G0004100, Spipo5G0004300, Spipo5G0004400, Spipo5G0004500, Spipo5G0004600,
Spipo5G0004800, Spipo5G0004900, Spipo5G0005000, Spipo5G0005500, Spipo5G0005600, Spipo5G0005700, Spipo5G0006200, Spipo5G0006500, Spipo5G0006600, Spipo5G0006700, Spipo5G0006800, Spipo5G0007100, Spipo5G0007300, Spipo5G0007600, Spipo5G0008000, Spipo5G0008300, Spipo5G0008500, Spipo5G0008800, Spipo5G0008900, Spipo5G0009100, Spipo5G0009300, Spipo5G0009500, Spipo5G0009700, Spipo5G0009900, Spipo5G0010200,
Spipo5G0010500, Spipo5G0011100, Spipo5G0011300, Spipo5G0011400, Spipo5G0011500, Spipo5G0011600, Spipo5G0011900, Spipo5G0012100, Spipo5G0012300, Spipo5G0012400, Spipo5G0012500, Spipo5G0012600, Spipo5G0013300, Spipo5G0013800, Spipo5G0014300, Spipo5G0014700, Spipo5G0014900, Spipo5G0015100, Spipo5G0015200, Spipo5G0015600, Spipo5G0015800, Spipo5G0016000, Spipo5G0016300, Spipo5G0017400, Spipo5G0017500,
Spipo5G0017600, Spipo5G0018000, Spipo5G0018100, Spipo5G0018200, Spipo5G0018300, Spipo5G0018700, Spipo5G0018900, Spipo5G0019400, Spipo5G0019500, Spipo5G0020000, Spipo5G0020300, Spipo5G0020400, Spipo5G0021100, Spipo5G0022500, Spipo5G0022600, Spipo5G0023200, Spipo5G0023500, Spipo5G0024000, Spipo5G0024100, Spipo5G0024400, Spipo5G0024600, Spipo5G0024700, Spipo5G0024900, Spipo5G0025000, Spipo5G0025500,
Spipo5G0025900, Spipo5G0026600, Spipo5G0026700, Spipo5G0027600, Spipo5G0028100, Spipo5G0028800, Spipo5G0028900, Spipo5G0029100, Spipo5G0029200, Spipo5G0029300, Spipo5G0029400, Spipo5G0029800, Spipo5G0030400, Spipo5G0030700, Spipo5G0030900, Spipo5G0031200, Spipo5G0031300, Spipo5G0031500, Spipo5G0031700, Spipo5G0031800, Spipo5G0032300, Spipo5G0032400, Spipo5G0032700, Spipo5G0032800, Spipo5G0032900,
Spipo5G0033000, Spipo5G0033400, Spipo5G0033600, Spipo5G0033800, Spipo5G0033900, Spipo5G0034000, Spipo5G0034200, Spipo5G0034300, Spipo5G0034700, Spipo5G0034900, Spipo5G0035200, Spipo5G0035600, Spipo5G0036300, Spipo5G0036500, Spipo5G0036600, Spipo5G0037000, Spipo5G0037100, Spipo5G0037200, Spipo5G0038100, Spipo5G0038200, Spipo5G0038400, Spipo5G0038600, Spipo5G0039100, Spipo5G0040000, Spipo5G0040200,
Spipo5G0040400, Spipo5G0040700, Spipo5G0040800, Spipo5G0041000, Spipo5G0041200, Spipo5G0041300, Spipo5G0041500, Spipo5G0041600, Spipo5G0042000, Spipo5G0042100, Spipo5G0042800, Spipo5G0043300, Spipo5G0043400, Spipo5G0043600, Spipo5G0043700, Spipo5G0043900, Spipo5G0044100, Spipo5G0044300, Spipo5G0044400, Spipo5G0044800, Spipo5G0045000, Spipo5G0045300, Spipo5G0045400, Spipo5G0045800, Spipo5G0045900,
Spipo5G0046600, Spipo5G0046800, Spipo5G0046900, Spipo5G0047200, Spipo5G0047400, Spipo5G0048200, Spipo5G0048300, Spipo5G0048400, Spipo5G0048500, Spipo5G0048600, Spipo5G0048900, Spipo5G0049800, Spipo5G0049900, Spipo5G0050000, Spipo5G0050100, Spipo5G0050300, Spipo5G0050400, Spipo5G0050500, Spipo5G0050600, Spipo5G0050700, Spipo5G0051100, Spipo5G0051700, Spipo5G0051900, Spipo5G0052000, Spipo5G0052100,
Spipo5G0052700, Spipo5G0052900, Spipo5G0053100, Spipo5G0053200, Spipo5G0053800, Spipo5G0053900, Spipo5G0054100, Spipo5G0054800, Spipo5G0055000, Spipo5G0055100, Spipo5G0055300, Spipo5G0055600, Spipo5G0055800, Spipo5G0055900, Spipo5G0056000, Spipo5G0056100, Spipo5G0056300, Spipo5G0056900, Spipo5G0057000, Spipo5G0057700, Spipo5G0057900, Spipo5G0058100, Spipo5G0058400, Spipo5G0059000, Spipo5G0059300,
Spipo5G0059600, Spipo5G0059800, Spipo5G0060000, Spipo5G0060100, Spipo5G0060200, Spipo5G0060600, Spipo5G0060800, Spipo5G0060900, Spipo5G0061200, Spipo5G0061400, Spipo5G0061600, Spipo5G0061900, Spipo5G0062000, Spipo5G0062100, Spipo5G0062500, Spipo5G0062700, Spipo5G0062800, Spipo5G0063000, Spipo5G0063100, Spipo5G0063800, Spipo5G0064400, Spipo5G0064600, Spipo5G0064700, Spipo5G0064800, Spipo5G0065400,
Spipo5G0065500, Spipo5G0065900, Spipo5G0066000, Spipo5G0066300, Spipo5G0067300, Spipo5G0067400, Spipo5G0067500, Spipo5G0067600, Spipo5G0068200, Spipo5G0068500, Spipo5G0068600, Spipo5G0068700, Spipo5G0069200, Spipo5G0069300, Spipo5G0069500, Spipo5G0069600, Spipo5G0069900, Spipo5G0070300, Spipo5G0070500, Spipo5G0070600, Spipo5G0070900, Spipo5G0071000, Spipo5G0071900, Spipo5G0072500, Spipo5G0072600,
Spipo5G0072700, Spipo5G0072800, Spipo5G0073200, Spipo5G0073300, Spipo5G0073400, Spipo5G0073700, Spipo5G0074200, Spipo5G0074400, Spipo5G0074800, Spipo5G0074900, Spipo5G0075000, Spipo5G0075100, Spipo5G0075600, Spipo5G0075700, Spipo5G0075800, Spipo5G0075900, Spipo5G0076100, Spipo5G0076300, Spipo5G0076400, Spipo5G0076500, Spipo5G0076700, Spipo5G0076800, Spipo5G0077700, Spipo5G0077800, Spipo5G0077900,
Spipo6G0000100, Spipo6G0000600, Spipo6G0000800, Spipo6G0001000, Spipo6G0001100, Spipo6G0001400, Spipo6G0001800, Spipo6G0001900, Spipo6G0002300, Spipo6G0002700, Spipo6G0003100, Spipo6G0003200, Spipo6G0003300, Spipo6G0003400, Spipo6G0003500, Spipo6G0003800, Spipo6G0004600, Spipo6G0004800, Spipo6G0004900, Spipo6G0005000, Spipo6G0005500, Spipo6G0005800, Spipo6G0006300, Spipo6G0006600, Spipo6G0006700,
Spipo6G0007100, Spipo6G0007400, Spipo6G0007500, Spipo6G0007700, Spipo6G0008200, Spipo6G0008400, Spipo6G0008800, Spipo6G0008900, Spipo6G0009200, Spipo6G0009300, Spipo6G0009500, Spipo6G0009800, Spipo6G0009900, Spipo6G0010100, Spipo6G0010200, Spipo6G0010400, Spipo6G0010500, Spipo6G0010800, Spipo6G0010900, Spipo6G0011500, Spipo6G0011600, Spipo6G0011900, Spipo6G0012300, Spipo6G0012400, Spipo6G0012500,
Spipo6G0013000, Spipo6G0013200, Spipo6G0013600, Spipo6G0014200, Spipo6G0014400, Spipo6G0014800, Spipo6G0014900, Spipo6G0015200, Spipo6G0015500, Spipo6G0015700, Spipo6G0015900, Spipo6G0016000, Spipo6G0016100, Spipo6G0016300, Spipo6G0016500, Spipo6G0016700, Spipo6G0016800, Spipo6G0016900, Spipo6G0017000, Spipo6G0017100, Spipo6G0019400, Spipo6G0020400, Spipo6G0020700, Spipo6G0021400, Spipo6G0021900,
Spipo6G0022200, Spipo6G0022400, Spipo6G0023100, Spipo6G0023500, Spipo6G0023600, Spipo6G0023800, Spipo6G0023900, Spipo6G0024500, Spipo6G0024800, Spipo6G0025000, Spipo6G0025100, Spipo6G0026200, Spipo6G0026600, Spipo6G0026700, Spipo6G0026800, Spipo6G0027000, Spipo6G0027200, Spipo6G0027300, Spipo6G0027400, Spipo6G0027800, Spipo6G0028200, Spipo6G0028300, Spipo6G0028400, Spipo6G0028500, Spipo6G0028600,
Spipo6G0029300, Spipo6G0029500, Spipo6G0029900, Spipo6G0030600, Spipo6G0031100, Spipo6G0031200, Spipo6G0031800, Spipo6G0031900, Spipo6G0032100, Spipo6G0032200, Spipo6G0032300, Spipo6G0032600, Spipo6G0033100, Spipo6G0033300, Spipo6G0033500, Spipo6G0033600, Spipo6G0034000, Spipo6G0034100, Spipo6G0034700, Spipo6G0035200, Spipo6G0035600, Spipo6G0035900, Spipo6G0036100, Spipo6G0036400, Spipo6G0036600,
Spipo6G0036900, Spipo6G0037100, Spipo6G0037400, Spipo6G0037600, Spipo6G0038200, Spipo6G0038500, Spipo6G0038700, Spipo6G0038900, Spipo6G0039000, Spipo6G0039300, Spipo6G0039500, Spipo6G0039800, Spipo6G0040000, Spipo6G0040100, Spipo6G0040300, Spipo6G0040700, Spipo6G0041200, Spipo6G0041400, Spipo6G0041800, Spipo6G0042000, Spipo6G0042100, Spipo6G0042300, Spipo6G0042700, Spipo6G0042800, Spipo6G0042900,
Spipo6G0043300, Spipo6G0043500, Spipo6G0043600, Spipo6G0044000, Spipo6G0044200, Spipo6G0044400, Spipo6G0044500, Spipo6G0044700, Spipo6G0044900, Spipo6G0045400, Spipo6G0045500, Spipo6G0045600, Spipo6G0046100, Spipo6G0046700, Spipo6G0047400, Spipo6G0047800, Spipo6G0048600, Spipo6G0048700, Spipo6G0048800, Spipo6G0049200, Spipo6G0049700, Spipo6G0049800, Spipo6G0049900, Spipo6G0050400, Spipo6G0051000,
Spipo6G0052100, Spipo6G0052500, Spipo6G0052600, Spipo6G0052700, Spipo6G0052800, Spipo6G0053400, Spipo6G0053600, Spipo6G0054200, Spipo6G0054500, Spipo6G0055400, Spipo6G0055500, Spipo6G0055900, Spipo6G0056200, Spipo6G0056700, Spipo6G0056900, Spipo6G0057000, Spipo6G0057100, Spipo6G0057300, Spipo6G0058400, Spipo6G0059000, Spipo6G0059500, Spipo6G0059900, Spipo6G0060000, Spipo6G0060200, Spipo6G0060300,
Spipo6G0060600, Spipo6G0061100, Spipo6G0061200, Spipo6G0061900, Spipo6G0062000, Spipo6G0062500, Spipo6G0062700, Spipo6G0062800, Spipo6G0063000, Spipo6G0063100, Spipo6G0063600, Spipo6G0063700, Spipo6G0064100, Spipo6G0064200, Spipo6G0064300, Spipo6G0064500, Spipo6G0064900, Spipo6G0065000, Spipo6G0065200, Spipo6G0065300, Spipo6G0065700, Spipo6G0065800, Spipo6G0066000, Spipo6G0066300, Spipo6G0066500,
Spipo6G0066700, Spipo6G0067700, Spipo6G0067900, Spipo6G0068000, Spipo6G0068600, Spipo6G0068700, Spipo6G0068800, Spipo6G0069000, Spipo6G0069400, Spipo6G0069500, Spipo6G0069600, Spipo6G0069800, Spipo6G0070000, Spipo6G0070100, Spipo6G0070400, Spipo6G0070600, Spipo6G0070900, Spipo6G0071000, Spipo6G0071300, Spipo6G0071400, Spipo6G0071800, Spipo6G0072800, Spipo6G0072900, Spipo6G0073200, Spipo6G0073400,
Spipo6G0073800, Spipo6G0074000, Spipo6G0074200, Spipo6G0074700, Spipo6G0075000, Spipo6G0075200, Spipo6G0075300, Spipo6G0075500, Spipo6G0075700, Spipo6G0076400, Spipo6G0076600, Spipo6G0076700, Spipo6G0076900, Spipo6G0077000, Spipo6G0077600, Spipo7G0000200, Spipo7G0000400, Spipo7G0000800, Spipo7G0000900, Spipo7G0001100, Spipo7G0001200, Spipo7G0001300, Spipo7G0001500, Spipo7G0001700, Spipo7G0001800,
Spipo7G0001900, Spipo7G0002000, Spipo7G0002300, Spipo7G0002400, Spipo7G0002500, Spipo7G0002800, Spipo7G0002900, Spipo7G0003100, Spipo7G0003200, Spipo7G0003300, Spipo7G0003500, Spipo7G0004100, Spipo7G0004200, Spipo7G0004300, Spipo7G0004400, Spipo7G0004500, Spipo7G0004600, Spipo7G0005200, Spipo7G0005400, Spipo7G0005500, Spipo7G0006600, Spipo7G0007500, Spipo7G0007800, Spipo7G0008600, Spipo7G0009100,
Spipo7G0009300, Spipo7G0009400, Spipo7G0009800, Spipo7G0010700, Spipo7G0010900, Spipo7G0011000, Spipo7G0011700, Spipo7G0011900, Spipo7G0012200, Spipo7G0012300, Spipo7G0012400, Spipo7G0012500, Spipo7G0012600, Spipo7G0012800, Spipo7G0013200, Spipo7G0013300, Spipo7G0013400, Spipo7G0013800, Spipo7G0014000, Spipo7G0014100, Spipo7G0014300, Spipo7G0014400, Spipo7G0014500, Spipo7G0014600, Spipo7G0014800,
Spipo7G0015200, Spipo7G0015300, Spipo7G0015400, Spipo7G0015700, Spipo7G0015900, Spipo7G0016100, Spipo7G0016400, Spipo7G0016600, Spipo7G0016700, Spipo7G0017100, Spipo7G0017200, Spipo7G0017600, Spipo7G0017700, Spipo7G0018100, Spipo7G0018200, Spipo7G0018400, Spipo7G0018700, Spipo7G0018900, Spipo7G0019400, Spipo7G0019500, Spipo7G0020000, Spipo7G0020800, Spipo7G0021000, Spipo7G0021400, Spipo7G0021800,
Spipo7G0022000, Spipo7G0022300, Spipo7G0022400, Spipo7G0022800, Spipo7G0022900, Spipo7G0023400, Spipo7G0024100, Spipo7G0024300, Spipo7G0024400, Spipo7G0024600, Spipo7G0024700, Spipo7G0025200, Spipo7G0025400, Spipo7G0025500, Spipo7G0025700, Spipo7G0026400, Spipo7G0026500, Spipo7G0027000, Spipo7G0027300, Spipo7G0027800, Spipo7G0028200, Spipo7G0028500, Spipo7G0028600, Spipo7G0028700, Spipo7G0028800,
Spipo7G0028900, Spipo7G0031900, Spipo7G0033000, Spipo7G0033100, Spipo7G0033200, Spipo7G0033500, Spipo7G0033600, Spipo7G0034500, Spipo7G0034600, Spipo7G0035100, Spipo7G0035300, Spipo7G0035400, Spipo7G0035800, Spipo7G0036200, Spipo7G0036700, Spipo7G0036900, Spipo7G0038000, Spipo7G0038500, Spipo7G0038700, Spipo7G0038900, Spipo7G0039000, Spipo7G0039100, Spipo7G0039200, Spipo7G0039800, Spipo7G0040100,
Spipo7G0040400, Spipo7G0040600, Spipo7G0041000, Spipo7G0041300, Spipo7G0041400, Spipo7G0041600, Spipo7G0041800, Spipo7G0042200, Spipo7G0042300, Spipo7G0042800, Spipo7G0042900, Spipo7G0043200, Spipo7G0043400, Spipo7G0043500, Spipo7G0043700, Spipo7G0043800, Spipo7G0044500, Spipo7G0044600, Spipo7G0045400, Spipo7G0045800, Spipo7G0046100, Spipo7G0046200, Spipo7G0046300, Spipo7G0046400, Spipo7G0046700,
Spipo7G0046800, Spipo7G0047700, Spipo7G0047800, Spipo7G0048100, Spipo7G0048300, Spipo7G0048400, Spipo7G0048800, Spipo7G0049300, Spipo7G0049400, Spipo7G0049500, Spipo7G0049600, Spipo7G0049700, Spipo7G0049800, Spipo7G0050000, Spipo7G0050200, Spipo7G0050300, Spipo7G0050400, Spipo7G0051400, Spipo7G0051700, Spipo7G0051800, Spipo7G0052000, Spipo7G0052300, Spipo7G0054000, Spipo7G0054200, Spipo7G0054900,
Spipo7G0055000, Spipo7G0055200, Spipo7G0055700, Spipo7G0055900, Spipo7G0056200, Spipo7G0056400, Spipo7G0056500, Spipo7G0056800, Spipo7G0057000, Spipo7G0057100, Spipo7G0057200, Spipo7G0057900, Spipo7G0058200, Spipo7G0058600, Spipo7G0058700, Spipo7G0058900, Spipo7G0059400, Spipo7G0059600, Spipo7G0059800, Spipo7G0059900, Spipo7G0060000, Spipo7G0060100, Spipo7G0060400, Spipo7G0061800, Spipo7G0061900,
Spipo7G0062000, Spipo7G0062100, Spipo7G0062200, Spipo7G0062500, Spipo7G0063100, Spipo7G0063400, Spipo7G0063600, Spipo7G0063700, Spipo7G0063900, Spipo7G0064000, Spipo7G0064300, Spipo7G0064400, Spipo7G0064800, Spipo7G0064900, Spipo7G0065000, Spipo7G0065800, Spipo7G0066000, Spipo7G0066500, Spipo7G0066700, Spipo7G0066900, Spipo7G0067100, Spipo7G0067200, Spipo7G0067400, Spipo7G0067700, Spipo7G0068000,
Spipo7G0068300, Spipo7G0068500, Spipo7G0068600, Spipo7G0068800, Spipo7G0068900, Spipo7G0069100, Spipo7G0069200, Spipo7G0069300, Spipo7G0070000, Spipo7G0070200, Spipo8G0001900, Spipo8G0002300, Spipo8G0002700, Spipo8G0003200, Spipo8G0003300, Spipo8G0003800, Spipo8G0003900, Spipo8G0004000, Spipo8G0004300, Spipo8G0004800, Spipo8G0005000, Spipo8G0005200, Spipo8G0005300, Spipo8G0005700, Spipo8G0006300,
Spipo8G0006400, Spipo8G0006500, Spipo8G0006900, Spipo8G0007300, Spipo8G0007500, Spipo8G0007700, Spipo8G0008000, Spipo8G0008100, Spipo8G0008300, Spipo8G0008400, Spipo8G0008500, Spipo8G0008700, Spipo8G0009000, Spipo8G0009200, Spipo8G0009300, Spipo8G0009500, Spipo8G0009700, Spipo8G0009800, Spipo8G0010000, Spipo8G0010100, Spipo8G0010200, Spipo8G0010300, Spipo8G0010400, Spipo8G0010500, Spipo8G0010600,
Spipo8G0010900, Spipo8G0011000, Spipo8G0011200, Spipo8G0011300, Spipo8G0011400, Spipo8G0011500, Spipo8G0012500, Spipo8G0012800, Spipo8G0012900, Spipo8G0013000, Spipo8G0013700, Spipo8G0014000, Spipo8G0014300, Spipo8G0014700, Spipo8G0014800, Spipo8G0015300, Spipo8G0015400, Spipo8G0015500, Spipo8G0015700, Spipo8G0016100, Spipo8G0016200, Spipo8G0016600, Spipo8G0016800, Spipo8G0017000, Spipo8G0017300,
Spipo8G0017600, Spipo8G0018100, Spipo8G0019000, Spipo8G0020100, Spipo8G0020700, Spipo8G0021100, Spipo8G0021400, Spipo8G0021700, Spipo8G0021800, Spipo8G0021900, Spipo8G0022200, Spipo8G0022300, Spipo8G0022500, Spipo8G0022800, Spipo8G0023100, Spipo8G0023200, Spipo8G0023800, Spipo8G0024400, Spipo8G0024600, Spipo8G0025100, Spipo8G0025200, Spipo8G0025900, Spipo8G0026100, Spipo8G0026400, Spipo8G0026500,
Spipo8G0027100, Spipo8G0028300, Spipo8G0028400, Spipo8G0028500, Spipo8G0028700, Spipo8G0028900, Spipo8G0029000, Spipo8G0029300, Spipo8G0029400, Spipo8G0029500, Spipo8G0030300, Spipo8G0030600, Spipo8G0030800, Spipo8G0031200, Spipo8G0031500, Spipo8G0031600, Spipo8G0031700, Spipo8G0032000, Spipo8G0032800, Spipo8G0033000, Spipo8G0033100, Spipo8G0033600, Spipo8G0033700, Spipo8G0034200, Spipo8G0034300,
Spipo8G0035000, Spipo8G0035100, Spipo8G0035200, Spipo8G0035400, Spipo8G0036400, Spipo8G0036600, Spipo8G0036700, Spipo8G0036900, Spipo8G0037000, Spipo8G0037300, Spipo8G0038000, Spipo8G0038100, Spipo8G0038200, Spipo8G0038500, Spipo8G0038600, Spipo8G0038700, Spipo8G0038800, Spipo8G0039000, Spipo8G0039100, Spipo8G0039300, Spipo8G0039900, Spipo8G0040000, Spipo8G0040200, Spipo8G0040300, Spipo8G0040400,
Spipo8G0040500, Spipo8G0041000, Spipo8G0041600, Spipo8G0042000, Spipo8G0042100, Spipo8G0042200, Spipo8G0042700, Spipo8G0042900, Spipo8G0043300, Spipo8G0043600, Spipo8G0043700, Spipo8G0043800, Spipo8G0044200, Spipo8G0044300, Spipo8G0044400, Spipo8G0044500, Spipo8G0044900, Spipo8G0045000, Spipo8G0045100, Spipo8G0045200, Spipo8G0045500, Spipo8G0045700, Spipo8G0045900, Spipo8G0046000, Spipo8G0046100,
Spipo8G0046500, Spipo8G0047000, Spipo8G0047100, Spipo8G0047300, Spipo8G0047400, Spipo8G0047600, Spipo8G0048000, Spipo8G0048100, Spipo8G0048200, Spipo8G0048400, Spipo8G0048500, Spipo8G0049300, Spipo8G0049600, Spipo8G0049900, Spipo8G0050000, Spipo8G0050500, Spipo8G0051000, Spipo8G0051100, Spipo8G0051300, Spipo8G0051900, Spipo8G0052300, Spipo8G0052600, Spipo8G0052700, Spipo8G0053500, Spipo8G0053900,
Spipo8G0054100, Spipo8G0054300, Spipo8G0054600, Spipo8G0054700, Spipo8G0055000, Spipo8G0055200, Spipo8G0055400, Spipo8G0055500, Spipo8G0055700, Spipo8G0056100, Spipo8G0056800, Spipo8G0057200, Spipo8G0058100, Spipo8G0058200, Spipo8G0058600, Spipo8G0058800, Spipo8G0058900, Spipo8G0059700, Spipo8G0059900, Spipo8G0060000, Spipo8G0060100, Spipo8G0060200, Spipo8G0060600, Spipo8G0060700, Spipo8G0060900,
Spipo8G0061300, Spipo8G0061600, Spipo8G0061800, Spipo8G0062200, Spipo8G0062500, Spipo8G0062900, Spipo8G0063000, Spipo8G0063400, Spipo8G0063500, Spipo8G0063700, Spipo8G0063800, Spipo8G0064200, Spipo8G0064400, Spipo8G0064800, Spipo8G0064900, Spipo8G0065300, Spipo8G0065700, Spipo8G0065900, Spipo8G0066000, Spipo8G0066300, Spipo8G0066400, Spipo8G0066600, Spipo8G0067000, Spipo8G0067500, Spipo8G0067700,
Spipo8G0067800, Spipo8G0067900, Spipo8G0068200, Spipo8G0068400, Spipo8G0069200, Spipo8G0069600, Spipo8G0069800, Spipo8G0069900, Spipo8G0070000, Spipo8G0070100, Spipo8G0070200, Spipo8G0070300, Spipo8G0070400, Spipo8G0070700, Spipo8G0070800, Spipo8G0071000, Spipo8G0071100, Spipo8G0071600, Spipo8G0071700, Spipo8G0071800, Spipo9G0000100, Spipo9G0000300, Spipo9G0000700, Spipo9G0000900, Spipo9G0001000,
Spipo9G0001100, Spipo9G0001300, Spipo9G0001800, Spipo9G0002400, Spipo9G0002600, Spipo9G0003000, Spipo9G0003200, Spipo9G0003400, Spipo9G0003500, Spipo9G0003700, Spipo9G0004100, Spipo9G0004200, Spipo9G0004300, Spipo9G0004400, Spipo9G0005500, Spipo9G0005600, Spipo9G0005700, Spipo9G0005800, Spipo9G0005900, Spipo9G0006000, Spipo9G0006500, Spipo9G0007000, Spipo9G0007300, Spipo9G0007400, Spipo9G0007500,
Spipo9G0007700, Spipo9G0008700, Spipo9G0008800, Spipo9G0008900, Spipo9G0009000, Spipo9G0009200, Spipo9G0009300, Spipo9G0009400, Spipo9G0009500, Spipo9G0009600, Spipo9G0009800, Spipo9G0009900, Spipo9G0010000, Spipo9G0010100, Spipo9G0010200, Spipo9G0010300, Spipo9G0010500, Spipo9G0011300, Spipo9G0011400, Spipo9G0011600, Spipo9G0011800, Spipo9G0011900, Spipo9G0012000, Spipo9G0012100, Spipo9G0012200,
Spipo9G0012300, Spipo9G0012500, Spipo9G0012600, Spipo9G0012900, Spipo9G0013100, Spipo9G0013500, Spipo9G0014200, Spipo9G0014300, Spipo9G0014900, Spipo9G0015100, Spipo9G0015300, Spipo9G0015500, Spipo9G0015700, Spipo9G0015800, Spipo9G0017100, Spipo9G0017300, Spipo9G0017600, Spipo9G0017700, Spipo9G0018100, Spipo9G0018200, Spipo9G0018500, Spipo9G0019100, Spipo9G0019500, Spipo9G0019600, Spipo9G0020000,
Spipo9G0020200, Spipo9G0020600, Spipo9G0020900, Spipo9G0021100, Spipo9G0021300, Spipo9G0021800, Spipo9G0022000, Spipo9G0022500, Spipo9G0022700, Spipo9G0022900, Spipo9G0023600, Spipo9G0023700, Spipo9G0024000, Spipo9G0024100, Spipo9G0024500, Spipo9G0024800, Spipo9G0025200, Spipo9G0025300, Spipo9G0025700, Spipo9G0025900, Spipo9G0026900, Spipo9G0027000, Spipo9G0027100, Spipo9G0027200, Spipo9G0027400,
Spipo9G0028000, Spipo9G0028500, Spipo9G0028600, Spipo9G0029100, Spipo9G0029200, Spipo9G0029400, Spipo9G0029500, Spipo9G0029800, Spipo9G0029900, Spipo9G0030100, Spipo9G0030300, Spipo9G0031200, Spipo9G0031300, Spipo9G0032100, Spipo9G0032200, Spipo9G0032600, Spipo9G0032800, Spipo9G0033000, Spipo9G0033100, Spipo9G0034000, Spipo9G0034700, Spipo9G0035000, Spipo9G0035300, Spipo9G0035600, Spipo9G0035700,
Spipo9G0035800, Spipo9G0035900, Spipo9G0036400, Spipo9G0036800, Spipo9G0036900, Spipo9G0037300, Spipo9G0037400, Spipo9G0037600, Spipo9G0037700, Spipo9G0037800, Spipo9G0038300, Spipo9G0038600, Spipo9G0038700, Spipo9G0038900, Spipo9G0039200, Spipo9G0039700, Spipo9G0040100, Spipo9G0040200, Spipo9G0040300, Spipo9G0040600, Spipo9G0040900, Spipo9G0041000, Spipo9G0041700, Spipo9G0042100, Spipo9G0042300,
Spipo9G0042600, Spipo9G0042700, Spipo9G0042800, Spipo9G0043000, Spipo9G0043300, Spipo9G0043400, Spipo9G0043500, Spipo9G0043600, Spipo9G0043700, Spipo9G0044300, Spipo9G0044400, Spipo9G0044600, Spipo9G0044900, Spipo9G0045100, Spipo9G0045400, Spipo9G0045800, Spipo9G0045900, Spipo9G0046100, Spipo9G0046600, Spipo9G0046700, Spipo9G0047400, Spipo9G0047700, Spipo9G0048100, Spipo9G0048300, Spipo9G0048500,
Spipo9G0049000, Spipo9G0049100, Spipo9G0049300, Spipo9G0049800, Spipo9G0050500, Spipo9G0050800, Spipo9G0050900, Spipo9G0051300, Spipo9G0051400, Spipo9G0051500, Spipo9G0051900, Spipo9G0052000, Spipo9G0052400, Spipo9G0052800, Spipo9G0052900, Spipo9G0053000, Spipo9G0053300, Spipo9G0053600, Spipo9G0053700, Spipo9G0053900, Spipo9G0054300, Spipo9G0054500, Spipo9G0054700, Spipo9G0054800, Spipo9G0055400,
Spipo9G0056000, Spipo9G0056100, Spipo9G0056200, Spipo9G0056900, Spipo9G0057000, Spipo9G0057500, Spipo9G0058300, Spipo9G0058600, Spipo9G0058700, Spipo9G0059000, Spipo9G0059200, Spipo9G0059300, Spipo9G0059500, Spipo9G0059900, Spipo9G0060000, Spipo9G0060200, Spipo9G0060300, Spipo9G0060600, Spipo9G0060800, Spipo9G0060900, Spipo9G0061000, Spipo9G0061100, Spipo9G0061200, Spipo9G0061500, Spipo9G0061900,
Spipo9G0062400, Spipo9G0062500, Spipo9G0062600, Spipo9G0063000, Spipo9G0063100, Spipo9G0063800, Spipo9G0064000, Spipo9G0064200, Spipo9G0064300, Spipo9G0064400, Spipo9G0064500, Spipo9G0064900, Spipo9G0065300, Spipo9G0065600, Spipo9G0065700, Spipo9G0065800, Spipo9G0066000, Spipo9G0066200, Spipo9G0066300, Spipo9G0066600, Spipo9G0066700, Spipo9G0066900, Spipo9G0067000, Spipo9G0067400, Spipo9G0067900,
Spipo9G0068000, Spipo9G0068100, Spipo9G0068200

Regulon: Spipo4G0041000 targets
